# Nutrient uptake > nitrogen assimilation > nitrate uptake system > nitrate transceptor (NRT1.1)

Organism: Davidia involucrata
Source: MapMan bin assignment (PLAZA 5.0)

Genes assigned to this bin (1):
- Dinv39118

Identifier: 25.1.2.1
Parent bin: Nutrient uptake > nitrogen assimilation > nitrate uptake system
